# Cellular respiration > tricarboxylic acid cycle > succinate dehydrogenase complex > components > flavoprotein component SDH1

Organism: Davidia involucrata
Source: MapMan bin assignment (PLAZA 5.0)

Genes assigned to this bin (2):
- Dinv13541
- Dinv39978

Identifier: 2.3.6.1.1
Parent bin: Cellular respiration > tricarboxylic acid cycle > succinate dehydrogenase complex > components
